UDP-N-acetyl-alpha-D-glucosamine biosynthesis in Asbolus verrucosus

Class: Nucleotide-sugar biosynthesis. Proteins placed by automatic annotation (unreviewed entries).

Sub-pathway: N-acetyl-alpha-D-glucosamine 1-phosphate from alpha-D-glucosamine 6-phosphate (route I)
Step 1 of 2: glucosamine-phosphate N-acetyltransferase (EC 2.3.1.4). Genes: BDFB_010409 (A0A482WAX1)
  D-glucosamine 6-phosphate + acetyl-CoA = N-acetyl-D-glucosamine 6-phosphate + CoA + H(+) [RHEA:10292]
Step 2 of 2: phosphoacetylglucosamine mutase (EC 5.4.2.3). Genes: BDFB_007470 (A0A482VM72)
  N-acetyl-alpha-D-glucosamine 1-phosphate = N-acetyl-D-glucosamine 6-phosphate [RHEA:23804]

Sub-pathway: alpha-D-glucosamine 6-phosphate from D-fructose 6-phosphate
Step 1 of 1: glutamine--fructose-6-phosphate transaminase (isomerizing) (EC 2.6.1.16). Genes: BDFB_003801 (A0A482VLF7)
  D-fructose 6-phosphate + L-glutamine = D-glucosamine 6-phosphate + L-glutamate [RHEA:13237]
